Organism: Jhaorihella thermophila. Proteins placed by automatic annotation (unreviewed entries).

Sub-pathway: L-histidine from 5-phospho-alpha-D-ribose 1-diphosphate
Step 1 of 9: ATP phosphoribosyltransferase (EC 2.4.2.17). Genes: SAMN05421751_11247 (A0A1H5XSL8)
  1-(5-phospho-beta-D-ribosyl)-ATP + diphosphate = 5-phospho-alpha-D-ribose 1-diphosphate + ATP [RHEA:18473]
Step 2 of 9: phosphoribosyl-ATP diphosphatase (EC 3.6.1.31). Genes: hisE (SAMN05421751_12412, A0A1H5YYJ2)
  1-(5-phospho-beta-D-ribosyl)-ATP + H2O = 1-(5-phospho-beta-D-ribosyl)-5'-AMP + diphosphate + H(+) [RHEA:22828]
Step 3 of 9: phosphoribosyl-AMP cyclohydrolase (EC 3.5.4.19); phosphoribosyl-ATP diphosphatase (EC 3.6.1.31). Genes: hisI (SAMN05421751_11442, A0A1H5Y3E5)
  1-(5-phospho-beta-D-ribosyl)-5'-AMP + H2O = 1-(5-phospho-beta-D-ribosyl)-5-[(5-phospho-beta-D-ribosylamino)methylideneamino]imidazole-4-carboxamide [RHEA:20049]
  1-(5-phospho-beta-D-ribosyl)-ATP + H2O = 1-(5-phospho-beta-D-ribosyl)-5'-AMP + diphosphate + H(+) [RHEA:22828]
Step 4 of 9: 1-(5-phosphoribosyl)-5-[(5-phosphoribosylamino)methylideneamino]imidazole-4-carboxamide isomerase (EC 5.3.1.16). Genes: hisA (SAMN05421751_10730, A0A1H5VZF0), hisA (SAMN05421751_12414, A0A1H5YX18)
  1-(5-phospho-beta-D-ribosyl)-5-[(5-phospho-beta-D-ribosylamino)methylideneamino]imidazole-4-carboxamide = 5-[(5-phospho-1-deoxy-D-ribulos-1-ylimino)methylamino]-1-(5-phospho-beta-D-ribosyl)imidazole-4-carboxamide [RHEA:15469]
Step 5 of 9: imidazole glycerol-phosphate synthase (EC 4.3.2.10). Genes: hisF (SAMN05421751_12413, A0A1H5YW66)
  5-[(5-phospho-1-deoxy-D-ribulos-1-ylimino)methylamino]-1-(5-phospho-beta-D-ribosyl)imidazole-4-carboxamide + L-glutamine = D-erythro-1-(imidazol-4-yl)glycerol 3-phosphate + 5-amino-1-(5-phospho-beta-D-ribosyl)imidazole-4-carboxamide + L-glutamate + H(+) [RHEA:24793]
Step 5 of 9: imidazole glycerol-phosphate synthase (EC 4.3.2.10); glutaminase (EC 3.5.1.2). Genes: hisH (SAMN05421751_12417, A0A1H5YYU4)
  5-[(5-phospho-1-deoxy-D-ribulos-1-ylimino)methylamino]-1-(5-phospho-beta-D-ribosyl)imidazole-4-carboxamide + L-glutamine = D-erythro-1-(imidazol-4-yl)glycerol 3-phosphate + 5-amino-1-(5-phospho-beta-D-ribosyl)imidazole-4-carboxamide + L-glutamate + H(+) [RHEA:24793]
  L-glutamine + H2O = L-glutamate + NH4(+) [RHEA:15889]
Step 6 of 9: imidazoleglycerol-phosphate dehydratase (EC 4.2.1.19). Genes: hisB (SAMN05421751_12418, A0A1H5YX78)
  D-erythro-1-(imidazol-4-yl)glycerol 3-phosphate = 3-(imidazol-4-yl)-2-oxopropyl phosphate + H2O [RHEA:11040]
Step 7 of 9: histidinol-phosphate transaminase (EC 2.6.1.9). Genes: hisC (SAMN05421751_10237, A0A1H5T230)
  L-histidinol phosphate + 2-oxoglutarate = 3-(imidazol-4-yl)-2-oxopropyl phosphate + L-glutamate [RHEA:23744]
Step 8 of 9: histidinol-phosphatase (EC 3.1.3.15). Genes: SAMN05421751_11710 (A0A1H5YD24)
  L-histidinol phosphate + H2O = L-histidinol + phosphate [RHEA:14465]
Step 9 of 9: histidinol dehydrogenase (EC 1.1.1.23). Genes: hisD (SAMN05421751_11312, A0A1H5XVM6)
  L-histidinol + 2 NAD(+) + H2O = L-histidine + 2 NADH + 3 H(+) [RHEA:20641]

Pathway: L-histidine biosynthesis (amino-acid biosynthesis) in Jhaorihella thermophila.
